Betaine biosynthesis via choline pathway in Alteromonas portus

Class: Amine and polyamine biosynthesis. Proteins placed by automatic annotation (unreviewed entries).

Sub-pathway: betaine aldehyde from choline (cytochrome c reductase route)
Step 1 of 1: choline dehydrogenase (EC 1.1.99.1). Genes: betA (E5672_10385, A0A4U0ZG43)
  choline + A = betaine aldehyde + AH2 [RHEA:17433]

Not placed at a step:
Other members. Genes: betI (E5672_02540, A0A4U0ZK31)
